FAD biosynthesis in Rubrivivax gelatinosus IL144

Class: Cofactor biosynthesis. Proteins placed by automatic annotation (unreviewed entries).

Sub-pathway: FAD from FMN
Step 1 of 1: FAD synthase (EC 2.7.7.2); riboflavin kinase (EC 2.7.1.26). Genes: RGE_14040 (I0HP08)
  FMN + ATP + H(+) = FAD + diphosphate [RHEA:17237]
  riboflavin + ATP = FMN + ADP + H(+) [RHEA:14357]
